Organism: Actibacterium lipolyticum. Proteins placed by automatic annotation (unreviewed entries).

Sub-pathway: L-homocysteine from S-adenosyl-L-homocysteine
Step 1 of 1: adenosylhomocysteinase (EC 3.13.2.1). Genes: ahcY (COL8621_03366, A0A238KWV4)
  S-adenosyl-L-homocysteine + H2O = L-homocysteine + adenosine [RHEA:21708]

Pathway: L-homocysteine biosynthesis (amino-acid biosynthesis) in Actibacterium lipolyticum.
